Pathway: Nucleotide excision repair - Pikeienuella piscinae
KEGG pathway hdh03420
Organism: Pikeienuella piscinae (Prokaryotes > Bacteria > Alphaproteobacteria > Pikeienuella)
Genes are placed on KEGG's reference pathway by orthology. The organism may not use every step.
Class: Genetic Information Processing > Replication and repair

## Genes
  mfd (G5B40_05190): transcription-repair coupling factor [K03723; EC 5.6.2.4]
  uvrA (G5B40_02970): excinuclease ABC subunit UvrA [K03701]
  uvrB (G5B40_08915): excinuclease ABC subunit UvrB [K03702]
  uvrC (G5B40_09040): excinuclease ABC subunit UvrC [K03703]
  G5B40_07520: UvrD-helicase domain-containing protein [K03657; EC 5.6.2.4]
  polA (G5B40_20450): DNA polymerase I [K02335; EC 2.7.7.7]
  ligA (G5B40_01645): NAD-dependent DNA ligase LigA [K01972; EC 6.5.1.2]
